Organism: Venturia nashicola. Proteins placed by automatic annotation (unreviewed entries).

Sub-pathway: phosphatidylethanolamine from CDP-diacylglycerol
Step 1 of 2: CDP-diacylglycerol--serine O-phosphatidyltransferase (EC 2.7.8.8). Genes: E6O75_ATG09495 (A0A4Z1P298)
  a CDP-1,2-diacyl-sn-glycerol + L-serine = a 1,2-diacyl-sn-glycero-3-phospho-L-serine + CMP + H(+) [RHEA:16913]
Step 2 of 2: phosphatidylserine decarboxylase (EC 4.1.1.65). Genes: PSD1 (E6O75_ATG10754, A0A4Z1P227), PSD2 (E6O75_ATG06130, A0A4Z1P9T3)
  a 1,2-diacyl-sn-glycero-3-phospho-L-serine + H(+) = a 1,2-diacyl-sn-glycero-3-phosphoethanolamine + CO2 [RHEA:20828]

Not placed at a step:
Other members. Genes: E6O75_ATG01685 (A0A4Z1NDY0), E6O75_ATG06564 (A0A4Z1PBX7)

Pathway: phosphatidylethanolamine biosynthesis (phospholipid metabolism) in Venturia nashicola.
